Pyrimidine metabolism - Flavobacterium johnsoniae UW101
KEGG pathway fjo00240
Organism: Flavobacterium johnsoniae UW101 (Prokaryotes > Bacteria > Bacteroidota > Flavobacterium)
Projected from a reference pathway through KEGG orthologs, so not all of it need apply to this organism.
Class: Metabolism > Nucleotide metabolism

## Pyrimidine ribonucleotide biosynthesis, UMP => UDP/UTP,CDP/CTP (module M00052, complete in this genome)
Step 1: UMP <=> UDP. ATP + UMP <=> ADP + UDP (R00158, EC 2.7.4.22). Catalysed by uridylate kinase: Fjoh_0574.
Step 2: UDP <=> UTP. ATP + UDP <=> ADP + UTP (R00156, EC 2.7.4.6). Catalysed by nucleoside-diphosphate kinase: Fjoh_4976.
Step 3: UTP => CTP. ATP + UTP + Ammonia <=> ADP + Orthophosphate + CTP (R00571, EC 6.3.4.2). Catalysed by CTP synthase: Fjoh_2383. Alternatively: ATP + UTP + L-Glutamine + H2O <=> ADP + Orthophosphate + CTP + L-Glutamate (R00573, EC 6.3.4.2). Catalysed by CTP synthase: Fjoh_2383.
Step 4: CTP <=> CDP. ATP + CDP <=> ADP + CTP (R00570, EC 2.7.4.6). Catalysed by nucleoside-diphosphate kinase: Fjoh_4976.

## Deoxyribonucleotide biosynthesis, ADP/GDP/CDP/UDP => dATP/dGTP/dCTP/dUTP (module M00053, complete in this genome)
Step 1: ADP => dADP. dADP + Thioredoxin disulfide + H2O <=> Thioredoxin + ADP (R02017, EC 1.17.4.1). Catalysed by ribonucleoside-diphosphate reductase alpha chain: Fjoh_0521, Fjoh_4065; ribonucleoside-diphosphate reductase beta chain: Fjoh_0522, Fjoh_4066.
Step 2: dADP => dATP. ATP + dADP <=> ADP + dATP (R01137, EC 2.7.4.6). Catalysed by nucleoside-diphosphate kinase: Fjoh_4976.
Step 3: New starting compound: GDP => dGDP. dGDP + Thioredoxin disulfide + H2O <=> GDP + Thioredoxin (R02019, EC 1.17.4.1). Catalysed by ribonucleoside-diphosphate reductase alpha chain: Fjoh_0521, Fjoh_4065; ribonucleoside-diphosphate reductase beta chain: Fjoh_0522, Fjoh_4066.
Step 4: dGDP => dGTP. ATP + dGDP <=> ADP + dGTP (R01857, EC 2.7.4.6). Catalysed by nucleoside-diphosphate kinase: Fjoh_4976.
Step 5: New starting compound: CDP => dCDP. dCDP + Thioredoxin disulfide + H2O <=> Thioredoxin + CDP (R02024, EC 1.17.4.1). Catalysed by ribonucleoside-diphosphate reductase alpha chain: Fjoh_0521, Fjoh_4065; ribonucleoside-diphosphate reductase beta chain: Fjoh_0522, Fjoh_4066.
Step 6: dCDP <=> dCTP. ATP + dCDP <=> ADP + dCTP (R02326, EC 2.7.4.6). Catalysed by nucleoside-diphosphate kinase: Fjoh_4976.
Step 7: New starting compound: UDP => dUDP. dUDP + Thioredoxin disulfide + H2O <=> Thioredoxin + UDP (R02018, EC 1.17.4.1). Catalysed by ribonucleoside-diphosphate reductase alpha chain: Fjoh_0521, Fjoh_4065; ribonucleoside-diphosphate reductase beta chain: Fjoh_0522, Fjoh_4066.
Step 8: dUDP <=> dUTP. ATP + dUDP <=> ADP + dUTP (R02331, EC 2.7.4.6). Catalysed by nucleoside-diphosphate kinase: Fjoh_4976.

## De novo pyrimidine biosynthesis, glutamine (+ PRPP) => UMP (module M00051, partly present)
Step 1: L-Glutamine => Carbamoyl phosphate. 2 ATP + L-Glutamine + HCO3- + H2O <=> 2 ADP + Orthophosphate + L-Glutamate + Carbamoyl phosphate (R00575, EC 6.3.5.5). Catalysed by carbamoyl-phosphate synthase large subunit: carB (Fjoh_0099); carbamoyl-phosphate synthase small subunit: Fjoh_0369.
Step 2: Carbamoyl phosphate => N-Carbamoyl-L-aspartate. Carbamoyl phosphate + L-Aspartate <=> Orthophosphate + N-Carbamoyl-L-aspartate (R01397, EC 2.1.3.2). Catalysed by aspartate carbamoyltransferase catalytic subunit: Fjoh_4545.
Step 3: N-Carbamoyl-L-aspartate <=> (S)-Dihydroorotate. (S)-Dihydroorotate + H2O <=> N-Carbamoyl-L-aspartate (R01993, EC 3.5.2.3). Catalysed by dihydroorotase: Fjoh_0553, Fjoh_2449.
Step 4: (S)-Dihydroorotate <=> Orotate. (S)-Dihydroorotate + Quinone <=> Orotate + Hydroquinone (R01868, EC 1.3.5.2). Catalysed by dihydroorotate dehydrogenase: Fjoh_2210.
Step 5: Orotate + 5-Phospho-alpha-D-ribose 1-diphosphate <=> Orotidine 5'-phosphate. Orotidine 5'-phosphate + Diphosphate <=> Orotate + 5-Phospho-alpha-D-ribose 1-diphosphate (R01870, EC 2.4.2.10). Catalysed by orotate phosphoribosyltransferase: Fjoh_2604.
Step 6: Orotidine 5'-phosphate => UMP. Orotidine 5'-phosphate <=> UMP + CO2 (R00965, EC 4.1.1.23). Catalysed by orotidine-5'-phosphate decarboxylase: Fjoh_2322.

## Pyrimidine deoxyribonucleotide biosynthesis, UDP => dTTP (module M00938, partly present)
Step 1: UDP => dUDP. Reaction R02018 (Fjoh_0521, Fjoh_4065, Fjoh_0522, Fjoh_4066), as in step 7 of module M00053.
Step 2: dUDP <=> dUTP. Reaction R02331 (Fjoh_4976), as in step 8 of module M00053.
Step 3: dUTP => dUMP. dUTP + H2O <=> dUMP + Diphosphate (R02100, EC 3.6.1.23). Catalysed by dUTP diphosphatase: dut (Fjoh_1063).
Step 4: dUMP => dTMP. dUMP + 5,10-Methylenetetrahydrofolate <=> Dihydrofolate + dTMP (R02101, EC 2.1.1.45). Catalysed by thymidylate synthase: Fjoh_1471.
Step 5: dTMP => dTDP. Reaction R02094. No gene is listed for this step.
Step 6: dTDP <=> dTTP. ATP + dTDP <=> ADP + dTTP (R02093, EC 2.7.4.6). Catalysed by nucleoside-diphosphate kinase: Fjoh_4976.

## Further reactions
Uracil => UMP. UMP + Diphosphate <=> Uracil + 5-Phospho-alpha-D-ribose 1-diphosphate (R00966, EC 2.4.2.9). Catalysed by uracil phosphoribosyltransferase: upp (Fjoh_1044); pyrimidine operon attenuation protein / uracil phosphoribosyltransferase: Fjoh_0052, Fjoh_4547.
UMP => Uridine. UMP + H2O <=> Uridine + Orthophosphate (R00963, EC 3.1.3.5). Catalysed by 5'-nucleotidase: Fjoh_3473; 5'/3'-nucleotidase: surE (Fjoh_1429).
Uridine => UMP. ATP + Uridine <=> ADP + UMP (R00964, EC 2.7.1.48). Catalysed by uridine kinase: Fjoh_0011.
Uridine => UMP. UTP + Uridine <=> UDP + UMP (R00967). Catalysed by uridine kinase: Fjoh_0011.
Uridine => UMP. GTP + Uridine <=> GDP + UMP (R00968, EC 2.7.1.48). Catalysed by uridine kinase: Fjoh_0011.
Uridine => UMP. ITP + Uridine <=> IDP + UMP (R00970). Catalysed by uridine kinase: Fjoh_0011.
Uridine <=> Uracil. Uridine + Orthophosphate <=> Uracil + alpha-D-Ribose 1-phosphate (R01876, EC 2.4.2.3). Catalysed by uridine phosphorylase: Fjoh_2837.
Uridine => UMP. dGTP + Uridine <=> dGDP + UMP (R01880). Catalysed by uridine kinase: Fjoh_0011.
Uridine => UMP. dTTP + Uridine <=> dTDP + UMP (R02097). Catalysed by uridine kinase: Fjoh_0011.
Uridine => UMP. dCTP + Uridine <=> dCDP + UMP (R02327). Catalysed by uridine kinase: Fjoh_0011.
Uridine => UMP. dUTP + Uridine <=> dUDP + UMP (R02332). Catalysed by uridine kinase: Fjoh_0011.
dUMP => Deoxyuridine. dUMP + H2O <=> Deoxyuridine + Orthophosphate (R02102, EC 3.1.3.5). Catalysed by 5'-nucleotidase: Fjoh_3473; 5'/3'-nucleotidase: surE.
Deoxyuridine => dUMP. ATP + Deoxyuridine <=> ADP + dUMP (R02099, EC 2.7.1.21). Catalysed by thymidine kinase: Fjoh_0586.
Deoxyuridine <=> Uracil. Deoxyuridine + Orthophosphate <=> Uracil + 2-Deoxy-D-ribose 1-phosphate (R02484, EC 2.4.2.3). Catalysed by uridine phosphorylase: Fjoh_2837.
dTMP => Thymidine. dTMP + H2O <=> Thymidine + Orthophosphate (R01569, EC 3.1.3.5). Catalysed by 5'-nucleotidase: Fjoh_3473; 5'/3'-nucleotidase: surE.
Thymidine => dTMP. ATP + Thymidine <=> ADP + dTMP (R01567, EC 2.7.1.21). Catalysed by thymidine kinase: Fjoh_0586.
dTTP => dTMP. dTTP + H2O <=> dTMP + Diphosphate (R11323, EC 3.6.1.-). Catalysed by nucleoside triphosphate pyrophosphatase: Fjoh_2955.
UTP => UMP. UTP + H2O <=> UMP + Diphosphate (R00662, EC 3.6.1.-). Catalysed by nucleoside triphosphate pyrophosphatase: Fjoh_2955.
UTP => dUTP. UTP + Formate <=> dUTP + CO2 + H2O (R11635, EC 1.1.98.6). Catalysed by ribonucleoside-triphosphate reductase (formate): Fjoh_4058.
CTP => CMP. CTP + H2O <=> CMP + Diphosphate (R00515, EC 3.6.1.-). Catalysed by nucleoside triphosphate pyrophosphatase: Fjoh_2955.
Cytidine => CMP. ATP + Cytidine <=> ADP + CMP (R00513, EC 2.7.1.48). Catalysed by uridine kinase: Fjoh_0011.
CMP => Cytidine. CMP + H2O <=> Cytidine + Orthophosphate (R00511, EC 3.1.3.5). Catalysed by 5'-nucleotidase: Fjoh_3473; 5'/3'-nucleotidase: surE.
Cytidine => CMP. UTP + Cytidine <=> UDP + CMP (R00516). Catalysed by uridine kinase: Fjoh_0011.
CMP <=> CDP. ATP + CMP <=> ADP + CDP (R00512, EC 2.7.4.25). Catalysed by CMP/dCMP kinase: Fjoh_2756.
dCMP => dUMP. dCMP + H2O <=> dUMP + Ammonia (R01663, EC 3.5.4.12). Catalysed by dCMP deaminase: Fjoh_0530.
dCMP => Deoxycytidine. dCMP + H2O <=> Deoxycytidine + Orthophosphate (R01664, EC 3.1.3.5). Catalysed by 5'-nucleotidase: Fjoh_3473; 5'/3'-nucleotidase: surE.
Deoxycytidine => dCMP. ATP + Deoxycytidine <=> ADP + dCMP (R01666, EC 2.7.1.74). Catalysed by deoxyadenosine/deoxycytidine kinase: Fjoh_1482.
dCMP <=> dCDP. ATP + dCMP <=> ADP + dCDP (R01665, EC 2.7.4.25). Catalysed by CMP/dCMP kinase: Fjoh_2756.
2'-Deoxy-5-hydroxymethylcytidine-5'-diphosphate => 2'-Deoxy-5-hydroxymethylcytidine-5'-triphosphate. 2'-Deoxy-5-hydroxymethylcytidine-5'-diphosphate + ATP <=> 2'-Deoxy-5-hydroxymethylcytidine-5'-triphosphate + ADP (R00139, EC 2.7.4.6). Catalysed by nucleoside-diphosphate kinase: Fjoh_4976.
Deoxycytidine => Deoxyuridine. Deoxycytidine + H2O <=> Deoxyuridine + Ammonia (R02485, EC 3.5.4.5). Catalysed by cytidine deaminase: Fjoh_1554.
Cytidine => CMP. GTP + Cytidine <=> GDP + CMP (R00517, EC 2.7.1.48). Catalysed by uridine kinase: Fjoh_0011.
Cytidine => CMP. dATP + Cytidine <=> dADP + CMP (R01548). Catalysed by uridine kinase: Fjoh_0011.
Cytidine => Uridine. Cytidine + H2O <=> Uridine + Ammonia (R01878, EC 3.5.4.5). Catalysed by cytidine deaminase: Fjoh_1554.
Cytidine => CMP. dGTP + Cytidine <=> dGDP + CMP (R02091). Catalysed by uridine kinase: Fjoh_0011.
Cytidine => CMP. dCTP + Cytidine <=> dCDP + CMP (R02371). Catalysed by uridine kinase: Fjoh_0011.
Cytidine => CMP. dUTP + Cytidine <=> dUDP + CMP (R02372). Catalysed by uridine kinase: Fjoh_0011.
CTP => dCTP. CTP + Formate <=> dCTP + CO2 + H2O (R11636, EC 1.1.98.6). Catalysed by ribonucleoside-triphosphate reductase (formate): Fjoh_4058.
3'-UMP => Uridine. 3'-UMP + H2O <=> Uridine + Orthophosphate (R01877, EC 3.1.3.6). Catalysed by 5'/3'-nucleotidase: surE.
3'-CMP => Cytidine. 3'-CMP + H2O <=> Cytidine + Orthophosphate (R02370, EC 3.1.3.6). Catalysed by 5'/3'-nucleotidase: surE.

## Modules complete in this genome
Pyrimidine ribonucleotide biosynthesis, UMP => UDP/UTP,CDP/CTP (M00052)
Deoxyribonucleotide biosynthesis, ADP/GDP/CDP/UDP => dATP/dGTP/dCTP/dUTP (M00053)
